Path2Models BMID000000141157: Carbon fixation in photosynthetic organisms
Organism: Rickettsia africae (strain ESF-5)
14 reactions and 10 genes.
The model assigns no subsystems; reactions are grouped by the KEGG pathway of their KEGG reaction, so a group may be only a fragment of its pathway. Arrows are two-way because the pipeline did not curate directions.

- D-ribulose 5-phosphate(2-) <-> D-ribose 5-phosphate in the intracellular. D-ribose-5-phosphate aldose-ketose-isomerase (EC 5.3.1.20, 5.3.1.6), encoded by RAF_ORF0376 or MetaCyc_GJCT_355_MONOMER.
- 3-phosphonato-D-glyceroyl phosphate(4-) + ADP <-> 3-phospho-D-glycerate + ATP in the intracellular. ATP:3-phospho-D-glycerate 1-phosphotransferase (EC 2.7.2.3), no gene assigned.
- H2O + D-fructofuranose 1,6-bisphosphate(4-) <-> beta-D-fructofuranose 6-phosphate(2-) + phosphate in the intracellular. D-Fructose-1,6-bisphosphate 1-phosphohydrolase (EC 3.1.3.11), no gene assigned.
- D-fructofuranose 1,6-bisphosphate(4-) <-> D-glyceraldehyde 3-phosphate + glycerone phosphate in the intracellular. D-fructose-1,6-bisphosphate D-glyceraldehyde-3-phosphate-lyase (glycerone-phosphate-forming) (EC 4.1.2.13), no gene assigned.
- H(+) + NADH(2-) + 3-phosphonato-D-glyceroyl phosphate(4-) <-> D-glyceraldehyde 3-phosphate + NAD(+) + phosphate in the intracellular. D-glyceraldehyde-3-phosphate:NAD+ oxidoreductase (phosphorylating) (EC 1.2.1.12, 1.2.1.13, 1.2.1.59), no gene assigned.
- glycerone phosphate <-> D-glyceraldehyde 3-phosphate in the intracellular. D-glyceraldehyde-3-phosphate aldose-ketose-isomerase (EC 5.3.1.1), no gene assigned.
- H(+) + NADH(2-) + oxaloacetate <-> NAD(+) + (S)-malate in the intracellular. (S)-malate:NAD+ oxidoreductase (EC 1.1.1.299, 1.1.1.37, 1.1.1.38), encoded by RAF_ORF0481 or MetaCyc_GJCT_451_MONOMER.
- CO(2) + pyruvate + NADPH <-> NADP(+) + (S)-malate in the intracellular. (S)-Malate:NADP+ oxidoreductase(oxaloacetate-decarboxylating) (EC 1.1.1.38, 1.1.1.39, 1.1.1.40, 4.1.1.3), encoded by RAF_ORF0474 or MetaCyc_GJCT_446_MONOMER.
- NAD(+) + (S)-malate <-> NADH(2-) + CO(2) + pyruvate in the intracellular. (S)-malate:NAD+ oxidoreductase (decarboxylating) (EC 1.1.1.38, 1.1.1.39, 1.1.1.40, 4.1.1.3), encoded by RAF_ORF0474 or MetaCyc_GJCT_446_MONOMER.
- CO(2) + ADP + phosphoenolpyruvate <-> ATP + oxaloacetate in the intracellular. ATP:oxaloacetate carboxy-lyase (transphosphorylating;phosphoenolpyruvate-forming) (EC 4.1.1.49), no gene assigned.
- oxaloacetate + L-glutamate <-> 2-oxoglutarate + L-aspartate(1-) in the intracellular. L-Aspartate:2-oxoglutarate aminotransferase (EC 2.6.1.1), encoded by RAF_ORF0112 or MetaCyc_GJCT_107_MONOMER.
- pyruvate + L-glutamate <-> 2-oxoglutarate + L-alanine zwitterion in the intracellular. L-Alanine:2-oxoglutarate aminotransferase (EC 2.6.1.2), encoded by RAF_ORF0112.
- H(+) + oxaloacetate + NADPH <-> NADP(+) + (S)-malate in the intracellular. (S)-malate:NADP+ oxidoreductase (EC 1.1.1.299, 1.1.1.82), encoded by RAF_ORF0481.
- pyruvate + ATP + phosphate <-> H(+) + diphosphate(3-) + AMP + phosphoenolpyruvate in the intracellular. ATP:pyruvate,phosphate phosphotransferase (EC 2.7.9.1), encoded by RAF_ORF0622 or MetaCyc_GJCT_584_MONOMER.

Genes: RAF_ORF0481, MetaCyc_GJCT_451_MONOMER, RAF_ORF0112, MetaCyc_GJCT_107_MONOMER, RAF_ORF0622, MetaCyc_GJCT_584_MONOMER, RAF_ORF0474, MetaCyc_GJCT_446_MONOMER, RAF_ORF0376, MetaCyc_GJCT_355_MONOMER